# Exopolysaccharide biosynthesis - Bacillus safensis
KEGG pathway bsaf00543
Organism: Bacillus safensis (Prokaryotes > Bacteria > Bacilli > Bacillus)
Projected from a reference pathway through KEGG orthologs, so not all of it need apply to this organism.
Class: Metabolism > Glycan biosynthesis and metabolism

Genes
- BSL056_17745: undecaprenyl-phosphate alpha-N-acetylglucosaminyl 1-phosphate transferase [K02851; EC 2.7.8.33, 2.7.8.35]
- BSL056_00625: serine O-acetyltransferase [K00640; EC 2.3.1.30]
- BSL056_05390: serine acetyltransferase [K00640; EC 2.3.1.30]
